# Fatty acid degradation - Legionella lytica
KEGG pathway lly00071
Organism: Legionella lytica (Prokaryotes > Bacteria > other Gammaproteobacteria > Legionella)
The steps and any description are KEGG's general ones. This genome's genes are matched to them by orthology.
Class: Metabolism > Lipid metabolism

beta-Oxidation (module M00087, complete in this genome):
Step 1: Palmitoyl-CoA => trans-Hexadec-2-enoyl-CoA. Palmitoyl-CoA + FAD <=> trans-Hexadec-2-enoyl-CoA + FADH2 (R01279, EC 1.3.99.-). Catalysed by acyl-CoA dehydrogenase: J2N86_07590.
Step 2: trans-Hexadec-2-enoyl-CoA <=> (S)-3-Hydroxyhexadecanoyl-CoA. (S)-3-Hydroxyhexadecanoyl-CoA <=> trans-Hexadec-2-enoyl-CoA + H2O (R04738, EC 4.2.1.17). Catalysed by 3-hydroxyacyl-CoA dehydrogenase / enoyl-CoA hydratase / 3-hydroxybutyryl-CoA epimerase: J2N86_07690.
Step 3: (S)-3-Hydroxyhexadecanoyl-CoA <=> 3-Oxopalmitoyl-CoA. (S)-3-Hydroxyhexadecanoyl-CoA + NAD+ <=> 3-Oxopalmitoyl-CoA + NADH + H+ (R04737, EC 1.1.1.35). Catalysed by 3-hydroxyacyl-CoA dehydrogenase / enoyl-CoA hydratase / 3-hydroxybutyryl-CoA epimerase: J2N86_07690; 3-hydroxyacyl-CoA dehydrogenase: J2N86_07305.
Step 4: 3-Oxopalmitoyl-CoA <=> Tetradecanoyl-CoA + Acetyl-CoA. Tetradecanoyl-CoA + Acetyl-CoA <=> CoA + 3-Oxopalmitoyl-CoA (R03991, EC 2.3.1.16). Catalysed by acetyl-CoA acyltransferase: J2N86_07310.
Step 5: Tetradecanoyl-CoA => trans-Tetradec-2-enoyl-CoA. Tetradecanoyl-CoA + FAD <=> trans-Tetradec-2-enoyl-CoA + FADH2 (R03990, EC 1.3.99.-). Catalysed by acyl-CoA dehydrogenase: J2N86_07590.
Step 6: trans-Tetradec-2-enoyl-CoA <=> (S)-3-Hydroxytetradecanoyl-CoA. (S)-3-Hydroxytetradecanoyl-CoA <=> trans-Tetradec-2-enoyl-CoA + H2O (R04740, EC 4.2.1.17). Catalysed by 3-hydroxyacyl-CoA dehydrogenase / enoyl-CoA hydratase / 3-hydroxybutyryl-CoA epimerase: J2N86_07690.
Step 7: (S)-3-Hydroxytetradecanoyl-CoA <=> 3-Oxotetradecanoyl-CoA. (S)-3-Hydroxytetradecanoyl-CoA + NAD+ <=> 3-Oxotetradecanoyl-CoA + NADH (R04739, EC 1.1.1.35). Catalysed by 3-hydroxyacyl-CoA dehydrogenase / enoyl-CoA hydratase / 3-hydroxybutyryl-CoA epimerase: J2N86_07690; 3-hydroxyacyl-CoA dehydrogenase: J2N86_07305.
Step 8: 3-Oxotetradecanoyl-CoA <=> Lauroyl-CoA + Acetyl-CoA. Lauroyl-CoA + Acetyl-CoA <=> CoA + 3-Oxotetradecanoyl-CoA (R03858, EC 2.3.1.16). Catalysed by acetyl-CoA acyltransferase: J2N86_07310.
Step 9: Lauroyl-CoA => 2-trans-Dodecenoyl-CoA. Lauroyl-CoA + FAD <=> 2-trans-Dodecenoyl-CoA + FADH2 (R03857, EC 1.3.99.-). Catalysed by acyl-CoA dehydrogenase: J2N86_07590.
Step 10: 2-trans-Dodecenoyl-CoA <=> (S)-3-Hydroxydodecanoyl-CoA. (S)-3-Hydroxydodecanoyl-CoA <=> 2-trans-Dodecenoyl-CoA + H2O (R04170, EC 4.2.1.17). Catalysed by 3-hydroxyacyl-CoA dehydrogenase / enoyl-CoA hydratase / 3-hydroxybutyryl-CoA epimerase: J2N86_07690.
Step 11: (S)-3-Hydroxydodecanoyl-CoA <=> 3-Oxododecanoyl-CoA. (S)-3-Hydroxydodecanoyl-CoA + NAD+ <=> 3-Oxododecanoyl-CoA + NADH + H+ (R04741, EC 1.1.1.35). Catalysed by 3-hydroxyacyl-CoA dehydrogenase / enoyl-CoA hydratase / 3-hydroxybutyryl-CoA epimerase: J2N86_07690; 3-hydroxyacyl-CoA dehydrogenase: J2N86_07305.
Step 12: 3-Oxododecanoyl-CoA <=> Decanoyl-CoA + Acetyl-CoA. Decanoyl-CoA + Acetyl-CoA <=> CoA + 3-Oxododecanoyl-CoA (R04742, EC 2.3.1.16). Catalysed by acetyl-CoA acyltransferase: J2N86_07310.
Step 13: Decanoyl-CoA => trans-Dec-2-enoyl-CoA. Decanoyl-CoA + FAD <=> trans-Dec-2-enoyl-CoA + FADH2 (R04754, EC 1.3.99.-). Catalysed by acyl-CoA dehydrogenase: J2N86_07590.
Step 14: trans-Dec-2-enoyl-CoA <=> (S)-Hydroxydecanoyl-CoA. (S)-Hydroxydecanoyl-CoA <=> trans-Dec-2-enoyl-CoA + H2O (R04744, EC 4.2.1.17). Catalysed by 3-hydroxyacyl-CoA dehydrogenase / enoyl-CoA hydratase / 3-hydroxybutyryl-CoA epimerase: J2N86_07690.
Step 15: (S)-Hydroxydecanoyl-CoA <=> 3-Oxodecanoyl-CoA. (S)-Hydroxydecanoyl-CoA + NAD+ <=> 3-Oxodecanoyl-CoA + NADH + H+ (R04743, EC 1.1.1.35). Catalysed by 3-hydroxyacyl-CoA dehydrogenase: J2N86_07305.
Step 16: 3-Oxodecanoyl-CoA <=> Octanoyl-CoA + Acetyl-CoA. Octanoyl-CoA + Acetyl-CoA <=> CoA + 3-Oxodecanoyl-CoA (R03778, EC 2.3.1.16). Catalysed by acetyl-CoA acyltransferase: J2N86_07310.
Step 17: Octanoyl-CoA => trans-Oct-2-enoyl-CoA. Octanoyl-CoA + FAD <=> trans-Oct-2-enoyl-CoA + FADH2 (R03777, EC 1.3.99.-). Catalysed by acyl-CoA dehydrogenase: J2N86_07590.
Step 18: trans-Oct-2-enoyl-CoA <=> (S)-3-Hydroxyoctanoyl-CoA. (S)-3-Hydroxyoctanoyl-CoA <=> trans-Oct-2-enoyl-CoA + H2O (R04746, EC 4.2.1.17). Catalysed by 3-hydroxyacyl-CoA dehydrogenase / enoyl-CoA hydratase / 3-hydroxybutyryl-CoA epimerase: J2N86_07690.
Step 19: (S)-3-Hydroxyoctanoyl-CoA <=> 3-Oxooctanoyl-CoA. (S)-3-Hydroxyoctanoyl-CoA + NAD+ <=> 3-Oxooctanoyl-CoA + NADH + H+ (R04745, EC 1.1.1.35). Catalysed by 3-hydroxyacyl-CoA dehydrogenase / enoyl-CoA hydratase / 3-hydroxybutyryl-CoA epimerase: J2N86_07690; 3-hydroxyacyl-CoA dehydrogenase: J2N86_07305.
Step 20: 3-Oxooctanoyl-CoA <=> Hexanoyl-CoA + Acetyl-CoA. Hexanoyl-CoA + Acetyl-CoA <=> CoA + 3-Oxooctanoyl-CoA (R04747, EC 2.3.1.16). Catalysed by acetyl-CoA acyltransferase: J2N86_07310.
Step 21: Hexanoyl-CoA => trans-Hex-2-enoyl-CoA. Hexanoyl-CoA + FAD <=> trans-Hex-2-enoyl-CoA + FADH2 (R04751, EC 1.3.99.-). Catalysed by acyl-CoA dehydrogenase: J2N86_07590.
Step 22: trans-Hex-2-enoyl-CoA <=> (S)-Hydroxyhexanoyl-CoA. (S)-Hydroxyhexanoyl-CoA <=> trans-Hex-2-enoyl-CoA + H2O (R04749, EC 4.2.1.17). Catalysed by 3-hydroxyacyl-CoA dehydrogenase / enoyl-CoA hydratase / 3-hydroxybutyryl-CoA epimerase: J2N86_07690.
Step 23: (S)-Hydroxyhexanoyl-CoA <=> 3-Oxohexanoyl-CoA. (S)-Hydroxyhexanoyl-CoA + NAD+ <=> 3-Oxohexanoyl-CoA + NADH + H+ (R04748, EC 1.1.1.35). Catalysed by 3-hydroxyacyl-CoA dehydrogenase / enoyl-CoA hydratase / 3-hydroxybutyryl-CoA epimerase: J2N86_07690; 3-hydroxyacyl-CoA dehydrogenase: J2N86_07305.
Step 24: 3-Oxohexanoyl-CoA <=> Butanoyl-CoA + Acetyl-CoA. Acetyl-CoA + Butanoyl-CoA <=> CoA + 3-Oxohexanoyl-CoA (R01177, EC 2.3.1.16, 2.3.1.9). Catalysed by acetyl-CoA C-acetyltransferase: J2N86_06710, J2N86_07685, J2N86_13410; acetyl-CoA acyltransferase: J2N86_07310.
Step 25: Butanoyl-CoA => Crotonoyl-CoA. Butanoyl-CoA + FAD <=> FADH2 + Crotonoyl-CoA (R01175, EC 1.3.99.-). Catalysed by acyl-CoA dehydrogenase: J2N86_07590.
Step 26: Crotonoyl-CoA <=> (S)-3-Hydroxybutanoyl-CoA. (S)-3-Hydroxybutanoyl-CoA <=> Crotonoyl-CoA + H2O (R03026, EC 4.2.1.17). Catalysed by 3-hydroxyacyl-CoA dehydrogenase / enoyl-CoA hydratase / 3-hydroxybutyryl-CoA epimerase: J2N86_07690.
Step 27: (S)-3-Hydroxybutanoyl-CoA <=> Acetoacetyl-CoA. (S)-3-Hydroxybutanoyl-CoA + NAD+ <=> Acetoacetyl-CoA + NADH + H+ (R01975, EC 1.1.1.35). Catalysed by 3-hydroxyacyl-CoA dehydrogenase / enoyl-CoA hydratase / 3-hydroxybutyryl-CoA epimerase: J2N86_07690; 3-hydroxyacyl-CoA dehydrogenase: J2N86_07305.
Step 28: Acetoacetyl-CoA <=> Acetyl-CoA. 2 Acetyl-CoA <=> CoA + Acetoacetyl-CoA (R00238, EC 2.3.1.16, 2.3.1.9). Catalysed by acetyl-CoA C-acetyltransferase: J2N86_06710, J2N86_07685, J2N86_13410; acetyl-CoA acyltransferase: J2N86_07310.

Further reactions:
* Hexadecanoic acid <=> Palmitoyl-CoA. ATP + Hexadecanoic acid + CoA <=> AMP + Palmitoyl-CoA + Diphosphate (R01280, EC 6.2.1.3). Catalysed by long-chain-fatty-acid---CoA ligase: J2N86_07865.
* (S)-3-Hydroxybutanoyl-CoA <=> (R)-3-Hydroxybutanoyl-CoA (R03276, EC 5.1.2.3). Catalysed by 3-hydroxyacyl-CoA dehydrogenase / enoyl-CoA hydratase / 3-hydroxybutyryl-CoA epimerase: J2N86_07690.
* Acyl-carrier protein + Long-chain fatty acid <=> Long-chain acyl-[acyl-carrier protein]. ATP + Long-chain fatty acid + Acyl-carrier protein <=> AMP + Diphosphate + Long-chain acyl-[acyl-carrier protein] (R01406, EC 6.2.1.20). Catalysed by acyl-[acyl-carrier-protein]-phospholipid O-acyltransferase / long-chain-fatty-acid--[acyl-carrier-protein] ligase: J2N86_02360.
* Glutaryl-CoA => Crotonoyl-CoA. Glutaryl-CoA + FAD <=> FADH2 + Crotonoyl-CoA + CO2 (R02487, EC 1.3.8.6). Catalysed by glutaryl-CoA dehydrogenase: J2N86_04900.
* Primary alcohol <=> Aldehyde. Primary alcohol + NAD+ <=> Aldehyde + NADH + H+ (R00623, EC 1.1.1.1). Catalysed by S-(hydroxymethyl)glutathione dehydrogenase / alcohol dehydrogenase: J2N86_13570; alcohol dehydrogenase, propanol-preferring: J2N86_09000.

Modules complete in this genome:
* beta-Oxidation, acyl-CoA synthesis (M00086)
* beta-Oxidation (M00087)
